Carboxyterminal post-translational modifications of tubulin

Organism: Canis familiaris
Source: Reactome R-CFA-8955332; GO: post-translational protein modification (GO:0043687)

Inferred computationally, by protein orthology, from the curated human pathway; names of forms and residue numbers follow that pathway's proteins.

Evidence (PubMed): 25468068, 25957412, 17360631

Part of: Post-translational protein modification

Steps (the source gives no order):

1. TTLLs polyglutamylate tubulin
Inputs: Microtubule + L-Glu + ATP
Outputs: Polyglutamylated microtubule + Pi + ADP
Location: cytosol
Catalyst: TTLLs, tubulin-glutamic acid ligase activity (EC 6.3.2.61)
Where:
  Microtubule = complex of 13 Microtubule protofilament
  L-Glu = L-glutamate(1-)
  Polyglutamylated microtubule = complex of 12 Microtubule protofilament, Polyglutamyl microtubule protofilament
  TTLLs = any of TTLL13 (LOC479047), TTLL5, TTLL6, TTLL7, TTLL11, TTLL4, TTLL2, TTLL9, TTLL12
Evidence (PubMed): 16901895, 21074048, 19152315, 17360631, 17499049, 22422711, 20498047, 15890843, 19524510, 25959773, 18586949, 19427864, 18331838

2. TTLL3, TTLL8, TTLL10 polyglycylate tubulin
Inputs: L-glycine + Microtubule + ATP
Outputs: Polyglycylated microtubule + Pi + ADP
Location: cytosol
Catalyst: TTLL3,TTLL8,TTLL10, protein-glycine ligase activity (EC 6.3.2)
Where:
  L-glycine = glycine zwitterion
  Polyglycylated microtubule = complex of 12 Microtubule protofilament, Polyglycylated microtubule protofilament
  TTLL3,TTLL8,TTLL10 = any of TTLL10, TTLL3, TTLL8
Evidence (PubMed): 19531357, 19524510, 19427864, 18331838

Participating genes (12): LOC479047, TTLL10, TTLL11, TTLL12, TTLL2, TTLL3, TTLL4, TTLL5, TTLL6, TTLL7, TTLL8, TTLL9